# Starch and sucrose metabolism - Luteimonas sp. JM171
KEGG pathway luj00500
Organism: Luteimonas sp. JM171 (Prokaryotes > Bacteria > other Gammaproteobacteria > Luteimonas)
Genes are placed on KEGG's reference pathway by orthology. The organism may not use every step.
Only part of this genome's gene assignments is listed here.
Class: Metabolism > Carbohydrate metabolism

[Reactions]
* alpha,alpha'-Trehalose 6-phosphate => alpha,alpha-Trehalose. alpha,alpha'-Trehalose 6-phosphate + H2O <=> alpha,alpha-Trehalose + Orthophosphate (R02778, EC 3.1.3.12). Catalysed by trehalose 6-phosphate phosphatase: BGP89_01720.
